Ribosome 30S subunit in Pluralibacter gergoviae FB2

Genome GCF_000757785.1 (Gammaproteobacteria); 20 of 21 orthologous groups present.

- RpsA, Ribosomal protein S1 (COG0539): LG71_RS19545 (WP_043084808.1, 557 aa)
- RpsB, Ribosomal protein S2 (COG0052): LG71_RS23695 (WP_043085919.1, 241 aa)
- RpsC, Ribosomal protein S3 (COG0092): LG71_RS26655 (WP_000529945.1, 233 aa)
- RpsD, Ribosomal protein S4 or related protein (COG0522): LG71_RS02515 (WP_043081125.1, 206 aa)
- RpsE, Ribosomal protein S5 (COG0098): LG71_RS02545 (WP_003863299.1, 166 aa)
- RpsF, Ribosomal protein S6 (COG0360): LG71_RS07005 (WP_043081873.1, 129 aa)
- RpsG, Ribosomal protein S7 (COG0049): LG71_RS02660 (WP_043081141.1, 156 aa)
- RpsH, Ribosomal protein S8 (COG0096): LG71_RS26640 (WP_042396027.1, 130 aa)
- RpsI, Ribosomal protein S9 (COG0103): LG71_RS01275 (WP_000829815.1, 130 aa)
- RpsJ, Ribosomal protein S10 (COG0051): LG71_RS02635 (WP_001181005.1, 103 aa)
- RpsK, Ribosomal protein S11 (COG0100): LG71_RS02520 (WP_043081126.1, 129 aa)
- RpsL, Ribosomal protein S12 (COG0048): LG71_RS02665 (WP_002436309.1, 124 aa)
- RpsN, Ribosomal protein S14 (COG0199): LG71_RS26645 (WP_004388614.1, 101 aa)
- RpsO, Ribosomal protein S15P/S13E (COG0184): LG71_RS01000 (WP_024552689.1, 89 aa)
- RpsP, Ribosomal protein S16 (COG0228): LG71_RS25870 (WP_071883345.1, 82 aa)
- RpsQ, Ribosomal protein S17 (COG0186): LG71_RS02585 (WP_043081132.1, 84 aa)
- RpsR, Ribosomal protein S18 (COG0238): LG71_RS07015 (WP_000135199.1, 75 aa)
- RpsS, Ribosomal protein S19 (COG0185): LG71_RS02610 (WP_001138115.1, 92 aa)
- RpsT, Ribosomal protein S20 (COG0268): LG71_RS24360 (WP_043086071.1, 87 aa)
- RpsU, Ribosomal protein S21 (COG0828): LG71_RS25275 (WP_001144069.1, 71 aa)
Not found in this genome: RpsM (COG0099)
